Na+-translocating Fd:NADH oxidoreductase in Caenibius tardaugens NBRC 16725

Genome GCF_003860345.1 (Alphaproteobacteria); 1 of 6 orthologous groups present.

- RnfG, Na+-translocating ferredoxin:NAD+ oxidoreductase RNF, RnfG subunit (COG4659; EC 7.2.1.2): EGO55_RS18620 (WP_021690620.1, 182 aa)
Not found in this genome: RnfA (COG4657), RnfB (COG2878), RnfC (COG4656), RnfD (COG4658), RnfE (COG4660)
